A KEGG organism pathway
Organism: Paremcibacter congregatus (Prokaryotes > Bacteria > Alphaproteobacteria > Paremcibacter)
Derived from the reference map by orthology, which does not show that the pathway is active here.

## Reactions
- L-Selenocysteine => L-Alanine + Hydrogen selenide. L-Selenocysteine + Reduced acceptor <=> Hydrogen selenide + L-Alanine + Acceptor (R03599, EC 4.4.1.16). Catalysed by cysteine desulfurase / selenocysteine lyase: FIV45_18025.
- Selenate => Adenylyl selenate. ATP + Selenate <=> Diphosphate + Adenylyl selenate (R04929, EC 2.7.7.4). Catalysed by bifunctional enzyme CysN/CysC: cysC (FIV45_00455); sulfate adenylyltransferase subunit 2: FIV45_00460.
- L-Selenocystathionine => Selenohomocysteine. L-Selenocystathionine + H2O <=> Selenohomocysteine + Ammonia + Pyruvate (R04941, EC 4.4.1.13). Catalysed by cysteine-S-conjugate beta-lyase: metC (FIV45_13135).
- L-Selenomethionine => Methaneselenol. L-Selenomethionine + H2O <=> Methaneselenol + Ammonia + 2-Oxobutanoate (R04770, EC 4.4.1.11). Catalysed by methionine-gamma-lyase: megL (FIV45_05880).
- L-Selenomethionine => Selenomethionyl-tRNA(Met). ATP + L-Selenomethionine + tRNA(Met) <=> AMP + Diphosphate + Selenomethionyl-tRNA(Met) (R04773, EC 6.1.1.10). Catalysed by methionyl-tRNA synthetase: FIV45_08145.
- Selenite => Hydrogen selenide. Hydrogen selenide + 3 NADP+ + 3 H2O <=> Selenite + 3 NADPH + 5 H+ (R03596, EC 1.8.1.9). Catalysed by thioredoxin reductase (NADPH): FIV45_04870, trxB (FIV45_07815).
- Methylselenic acid => Methaneselenol. 2 NADPH + 2 H+ + Methylselenic acid <=> 2 NADP+ + 2 H2O + Methaneselenol (R09372, EC 1.8.1.9). Catalysed by thioredoxin reductase (NADPH): FIV45_04870, trxB.

Name of this pathway: Selenocompound metabolism - Paremcibacter congregatus
KEGG pathway ecog00450
Class: Metabolism > Metabolism of other amino acids
